L-homocysteine biosynthesis in Cellulophaga lytica DSM 7489

Class: Amino-acid biosynthesis. Proteins placed by automatic annotation (unreviewed entries).

Sub-pathway: L-homocysteine from S-adenosyl-L-homocysteine
Step 1 of 1: adenosylhomocysteinase (EC 3.13.2.1). Genes: ahcY (Celly_1014, F0RE81)
  S-adenosyl-L-homocysteine + H2O = L-homocysteine + adenosine [RHEA:21708]
